# Arginine and proline metabolism - Ureibacillus thermophilus
KEGG pathway uth00330
Organism: Ureibacillus thermophilus (Prokaryotes > Bacteria > Bacilli > Ureibacillus)
The steps and any description are KEGG's general ones. This genome's genes are matched to them by orthology.
Class: Metabolism > Amino acid metabolism

## Proline metabolism (module M00972, complete in this genome)
(1) L-Ornithine <=> L-Glutamate 5-semialdehyde. L-Ornithine + 2-Oxoglutarate <=> L-Glutamate 5-semialdehyde + L-Glutamate (R00667, EC 2.6.1.13). Catalysed by ornithine--oxo-acid transaminase: DKZ56_01575.
(2) L-Glutamate 5-semialdehyde <=> (S)-1-Pyrroline-5-carboxylate. L-Glutamate 5-semialdehyde <=> (S)-1-Pyrroline-5-carboxylate + H2O (R03314). Non-enzymatic.
(3) (S)-1-Pyrroline-5-carboxylate <=> L-Proline. L-Proline + NAD+ <=> (S)-1-Pyrroline-5-carboxylate + NADH + H+ (R01248, EC 1.5.1.2). Catalysed by pyrroline-5-carboxylate reductase: proC (DKZ56_09850). Alternatively: L-Proline + NADP+ <=> (S)-1-Pyrroline-5-carboxylate + NADPH + H+ (R01251, EC 1.5.1.2). Catalysed by pyrroline-5-carboxylate reductase: proC.
(4) L-Proline => (S)-1-Pyrroline-5-carboxylate. L-Proline + Quinone <=> (S)-1-Pyrroline-5-carboxylate + Hydroquinone (R01253, EC 1.5.5.2). Catalysed by proline dehydrogenase: DKZ56_00625.

## Polyamine biosynthesis, arginine => agmatine => putrescine => spermidine (module M00133, partly present)
(1) L-Arginine => Agmatine. L-Arginine <=> Agmatine + CO2 (R00566, EC 4.1.1.19). Catalysed by arginine decarboxylase: DKZ56_06280.
(2) Agmatine => Putrescine. Agmatine + H2O <=> Putrescine + Urea (R01157, EC 3.5.3.11). Catalysed by agmatinase: speB (DKZ56_04670).
(3) New starting compound: S-Adenosyl-L-methionine => S-Adenosylmethioninamine. Reaction R00178. No gene is listed for this step.
(4) S-Adenosylmethioninamine + Putrescine => Spermidine. Reaction R01920. No gene is listed for this step.

## Further reactions
  L-Glutamate => L-Glutamyl 5-phosphate. ATP + L-Glutamate <=> ADP + L-Glutamyl 5-phosphate (R00239, EC 2.7.2.11). Catalysed by glutamate 5-kinase: DKZ56_09895.
  L-Glutamate 5-semialdehyde => L-Glutamate. L-Glutamate 5-semialdehyde + NADP+ + H2O <=> L-Glutamate + NADPH + H+ (R13148, EC 1.2.1.88). Catalysed by 1-pyrroline-5-carboxylate dehydrogenase: pruA (DKZ56_00040).
  L-Arginine => L-Ornithine. L-Arginine + H2O <=> L-Ornithine + Urea (R00551, EC 3.5.3.1). Catalysed by arginase: rocF (DKZ56_03585).
  4-Guanidinobutanamide => 4-Guanidinobutanoate. 4-Guanidinobutanamide + H2O <=> 4-Guanidinobutanoate + Ammonia (R03180, EC 3.5.1.4). Catalysed by amidase: DKZ56_09420.
  Agmatine => N1-[(S)-3-amino-3-carboxypropyl]agmatine. N1-[(S)-3-amino-3-carboxypropyl]agmatine + NADP+ + H2O <=> Agmatine + L-Aspartate 4-semialdehyde + NADPH + H+ (R13291, EC 1.5.1.55). Catalysed by carboxyaminopropylagmatine dehydrogenase: DKZ56_14845.
  N1-[(S)-3-amino-3-carboxypropyl]agmatine => N1-(3-Aminopropyl)agmatine. N1-[(S)-3-amino-3-carboxypropyl]agmatine <=> N1-(3-Aminopropyl)agmatine + CO2 (R13284, EC 4.1.1.127). Catalysed by carboxyaminopropylagmatine decarboxylase: nspC (DKZ56_14850).
  L-Glutamate 5-semialdehyde => L-Glutamate. L-Glutamate 5-semialdehyde + NAD+ + H2O <=> L-Glutamate + NADH + H+ (R00245, EC 1.2.1.88). Catalysed by 1-pyrroline-5-carboxylate dehydrogenase: pruA.
  (S)-1-Pyrroline-5-carboxylate => L-Glutamate. (S)-1-Pyrroline-5-carboxylate + NAD+ + 2 H2O <=> L-Glutamate + NADH + H+ (R00707, EC 1.2.1.88). Catalysed by 1-pyrroline-5-carboxylate dehydrogenase: pruA.
  L-Proline => Hydroxyproline. L-Proline + 2-Oxoglutarate + Oxygen <=> Hydroxyproline + Succinate + CO2 (R01252, EC 1.14.11.2). Catalysed by prolyl 4-hydroxylase: DKZ56_09220.
  L-1-Pyrroline-3-hydroxy-5-carboxylate => Hydroxyproline. Hydroxyproline + NAD+ <=> L-1-Pyrroline-3-hydroxy-5-carboxylate + NADH + H+ (R03291, EC 1.5.1.2). Catalysed by pyrroline-5-carboxylate reductase: proC.
  L-1-Pyrroline-3-hydroxy-5-carboxylate => Hydroxyproline. Hydroxyproline + NADP+ <=> L-1-Pyrroline-3-hydroxy-5-carboxylate + NADPH + H+ (R03293, EC 1.5.1.2). Catalysed by pyrroline-5-carboxylate reductase: proC.
  L-4-Hydroxyglutamate semialdehyde => L-erythro-4-Hydroxyglutamate. L-erythro-4-Hydroxyglutamate + NADH + H+ <=> L-4-Hydroxyglutamate semialdehyde + NAD+ + H2O (R05051, EC 1.2.1.88). Catalysed by 1-pyrroline-5-carboxylate dehydrogenase: pruA.
  L-erythro-4-Hydroxyglutamate => (4R)-4-Hydroxy-2-oxoglutarate. L-erythro-4-Hydroxyglutamate + 2-Oxoglutarate <=> (4R)-4-Hydroxy-2-oxoglutarate + L-Glutamate (R05052, EC 2.6.1.1). Catalysed by aspartate aminotransferase: DKZ56_08390.
  L-erythro-4-Hydroxyglutamate => (4R)-4-Hydroxy-2-oxoglutarate. D-Aspartate + (4R)-4-Hydroxy-2-oxoglutarate <=> Oxaloacetate + L-erythro-4-Hydroxyglutamate (R05053, EC 2.6.1.21). Catalysed by D-alanine transaminase: dat (DKZ56_12250).
  L-1-Pyrroline-3-hydroxy-5-carboxylate => L-erythro-4-Hydroxyglutamate. L-1-Pyrroline-3-hydroxy-5-carboxylate + NAD+ + 2 H2O <=> L-erythro-4-Hydroxyglutamate + NADH + H+ (R04444, EC 1.2.1.88). Catalysed by 1-pyrroline-5-carboxylate dehydrogenase: pruA.
  L-1-Pyrroline-3-hydroxy-5-carboxylate => L-erythro-4-Hydroxyglutamate. L-1-Pyrroline-3-hydroxy-5-carboxylate + NADP+ + 2 H2O <=> L-erythro-4-Hydroxyglutamate + NADPH + H+ (R04445, EC 1.2.1.88). Catalysed by 1-pyrroline-5-carboxylate dehydrogenase: pruA.

## Modules complete in this genome
  Proline degradation, proline => glutamate (M00970)
  Proline metabolism (M00972)
